Adenosylcobalamin biosynthesis in Pseudofrankia inefficax

Class: Cofactor biosynthesis. Proteins placed by automatic annotation (unreviewed entries).

Sub-pathway: cob(II)yrinate a,c-diamide from precorrin-2 (aerobic route)
Step 9 of 10: hydrogenobyrinic acid a,c-diamide synthase (glutamine-hydrolyzing) (EC 6.3.5.9). Genes: cobB (FraEuI1c_0475, E3J9Z6)
  hydrogenobyrinate + 2 L-glutamine + 2 ATP + 2 H2O = hydrogenobyrinate a,c-diamide + 2 L-glutamate + 2 ADP + 2 phosphate + 2 H(+) [RHEA:12544]

Sub-pathway: adenosylcobalamin from cob(II)yrinate a,c-diamide
Step 2 of 7: corrinoid adenosyltransferase (EC 2.5.1.17). Genes: FraEuI1c_0942 (E3IXJ8)
  2 cob(II)alamin + reduced [electron-transfer flavoprotein] + 2 ATP = 2 adenosylcob(III)alamin + 2 triphosphate + oxidized [electron-transfer flavoprotein] + 3 H(+) [RHEA:28671]
  2 cob(II)yrinate a,c diamide + reduced [electron-transfer flavoprotein] + 2 ATP = 2 adenosylcob(III)yrinate a,c-diamide + 2 triphosphate + oxidized [electron-transfer flavoprotein] + 3 H(+) [RHEA:11528]
Step 5 of 7: adenosylcobinamide-phosphate guanylyltransferase (EC 2.7.7.62); adenosylcobinamide kinase (EC 2.7.1.156). Genes: FraEuI1c_5213 (E3J6Y1)
  adenosylcob(III)inamide phosphate + GTP + H(+) = adenosylcob(III)inamide-GDP + diphosphate [RHEA:22712]
  adenosylcob(III)inamide + GTP = adenosylcob(III)inamide phosphate + GDP + H(+) [RHEA:15765]
  adenosylcob(III)inamide + ATP = adenosylcob(III)inamide phosphate + ADP + H(+) [RHEA:15769]
Step 7 of 7: adenosylcobinamide-GDP ribazoletransferase (EC 2.7.8.26). Genes: cobS (FraEuI1c_5214, E3J6Y2)
  alpha-ribazole 5'-phosphate + adenosylcob(III)inamide-GDP = adenosylcob(III)alamin 5'-phosphate + GMP + H(+) [RHEA:23560]
  alpha-ribazole + adenosylcob(III)inamide-GDP = adenosylcob(III)alamin + GMP + H(+) [RHEA:16049]

Not placed at a step:
Other members. Genes: FraEuI1c_0470 (E3J9Z1), FraEuI1c_0471 (E3J9Z2), FraEuI1c_0472 (E3J9Z3), cobD (FraEuI1c_0476, E3J9Z7), cobQ (FraEuI1c_0477, E3J9Z8), FraEuI1c_0480 (E3JA01), FraEuI1c_0481 (E3JA02)
